Organism: Herminiimonas arsenicoxydans, genome GCA_000026125.1 (Betaproteobacteria); 11 of 12 orthologous groups of one pathway present.

- MetL1, Aspartate kinase (COG0527; EC 2.7.2.4): HEAR1290 (CAL61463.1, 417 aa)
- Asd, Aspartate-semialdehyde dehydrogenase (COG0136; EC 1.2.1.11): HEAR1218 (CAL61395.1, 368 aa)
- DapA, 4-hydroxy-tetrahydrodipicolinate synthase (COG0329; EC 4.3.3.7): HEAR2175 (CAL62311.1, 292 aa)
- DapB, 4-hydroxy-tetrahydrodipicolinate reductase (COG0289; EC 1.17.1.8): HEAR2657 (CAL62779.1, 268 aa)
- DapD, Tetrahydrodipicolinate N-succinyltransferase (COG2171; EC 2.3.1.117): HEAR1324 (CAL61497.1, 274 aa)
- AbgB, N-acetyldiaminopimelate deacetylase (COG1473; EC 3.5.1.47): HEAR0220 (CAL60449.1, 397 aa)
- DapF, Diaminopimelate epimerase (COG0253; EC 5.1.1.7): HEAR2955 (CAL63067.2, 283 aa)
- LysA, Diaminopimelate decarboxylase (COG0019; EC 4.1.1.20): HEAR0832 (CAL61021.1, 365 aa), HEAR3129 (CAL63238.1, 427 aa)
- ARO8, 2-aminoadipate aminotransferase (COG1167; EC 2.6.1.39): HEAR0675 (CAL60869.1, 469 aa), HEAR0783 (CAL60976.1, 486 aa), HEAR0787 (CAL60980.1, 397 aa), HEAR2824 (CAL62938.1, 470 aa)
- LysX, LysW-2-aminoadipate ligase (COG0189; EC 6.3.2.43): HEAR0146 (CAL60381.2, 317 aa), HEAR1561 (CAL61724.1, 458 aa)
- Saccharopine reductase, EC 1.5.1.10 (COG1748): HEAR0833 (CAL61022.1, 429 aa)
Not found in this genome: Lys2b (COG3320)

Pathway or system: Lysine biosynthesis.
